Pathway: O-Antigen nucleotide sugar biosynthesis - Halomonas sp. R57-5
KEGG pathway ham00541
Organism: Halomonas sp. R57-5 (Prokaryotes > Bacteria > other Gammaproteobacteria > Halomonas)
Projected from a reference pathway through KEGG orthologs, so not all of it need apply to this organism.
Class: Metabolism > Glycan biosynthesis and metabolism

dTDP-L-Rha biosynthesis, Glc-1P => dTDP-L-Rha (module M00793, complete in this genome)
Step 1: D-Glucose 1-phosphate => dTDP-glucose. dTTP + D-Glucose 1-phosphate <=> Diphosphate + dTDP-glucose (R02328, EC 2.7.7.24). Catalysed by glucose-1-phosphate thymidylyltransferase: HALO3205.
Step 2: dTDP-glucose => dTDP-4-oxo-6-deoxy-D-glucose. dTDP-glucose <=> dTDP-4-oxo-6-deoxy-D-glucose + H2O (R06513, EC 4.2.1.46). Catalysed by dTDP-glucose 4,6-dehydratase: HALO3208.
Step 3: dTDP-4-oxo-6-deoxy-D-glucose <=> dTDP-4-dehydro-beta-L-rhamnose (R06514, EC 5.1.3.13). Catalysed by dTDP-4-dehydrorhamnose 3,5-epimerase: HALO3385, HALO3204.
Step 4: dTDP-4-dehydro-beta-L-rhamnose => dTDP-L-rhamnose. dTDP-L-rhamnose + NADP+ <=> dTDP-4-dehydro-beta-L-rhamnose + NADPH + H+ (R02777, EC 1.1.1.133). Catalysed by dTDP-4-dehydrorhamnose reductase: HALO4421, HALO3206.

CMP-Pse5Ac7Ac biosynthesis, UDP-GlcNAc => CMP-Pse5Ac7Ac (module M01007, partly present)
Step 1: UDP-N-acetyl-alpha-D-glucosamine => UDP-2-acetamido-2,6-dideoxy-beta-L-arabino-hexos-4-ulose. UDP-N-acetyl-alpha-D-glucosamine <=> UDP-2-acetamido-2,6-dideoxy-beta-L-arabino-hexos-4-ulose + H2O (R09697, EC 4.2.1.115). Catalysed by UDP-N-acetylglucosamine 4,6-dehydratase: HALO0897.
Step 2: UDP-2-acetamido-2,6-dideoxy-beta-L-arabino-hexos-4-ulose => UDP-4-amino-4,6-dideoxy-N-acetyl-beta-L-altrosamine. Reaction R09825. No gene is listed for this step.
Step 3: UDP-4-amino-4,6-dideoxy-N-acetyl-beta-L-altrosamine => UDP-2,4-bis(acetamido)-2,4,6-trideoxy-beta-L-altropyranose. Reaction R09842. No gene is listed for this step.
Step 4: UDP-2,4-bis(acetamido)-2,4,6-trideoxy-beta-L-altropyranose => 2,4-Bis(acetamido)-2,4,6-trideoxy-beta-L-altropyranose. UDP-2,4-bis(acetamido)-2,4,6-trideoxy-beta-L-altropyranose + H2O <=> 2,4-Bis(acetamido)-2,4,6-trideoxy-beta-L-altropyranose + UDP (R09834, EC 3.6.1.57). Catalysed by UDP-2,4-diacetamido-2,4,6-trideoxy-beta-L-altropyranose hydrolase: HALO0901.
Step 5: 2,4-Bis(acetamido)-2,4,6-trideoxy-beta-L-altropyranose => Pseudaminic acid. Reaction R09841. No gene is listed for this step.
Step 6: Pseudaminic acid => CMP-pseudaminic acid. Pseudaminic acid + CTP <=> CMP-pseudaminic acid + Diphosphate (R09843, EC 2.7.7.81). Catalysed by pseudaminic acid cytidylyltransferase: HALO0900.

Further reactions
  UDP-N-acetyl-alpha-D-glucosamine => UDP-2-acetamido-4-dehydro-2,6-dideoxyglucose. UDP-N-acetyl-alpha-D-glucosamine <=> UDP-2-acetamido-4-dehydro-2,6-dideoxyglucose + H2O (R10266, EC 4.2.1.135). Catalysed by UDP-N-acetylglucosamine 4,6-dehydratase: HALO2669.
  UDP-glucose => UDP-glucuronate. UDP-glucose + H2O + 2 NAD+ <=> UDP-glucuronate + 2 NADH + 2 H+ (R00286, EC 1.1.1.22). Catalysed by UDPglucose 6-dehydrogenase: HALO0890, HALO2666, HALO3184, HALO2501.
  D-Glucose 1-phosphate <=> CDP-glucose. CTP + D-Glucose 1-phosphate <=> Diphosphate + CDP-glucose (R00956, EC 2.7.7.33). Catalysed by glucose-1-phosphate cytidylyltransferase: HALO3387.
  CDP-4-dehydro-6-deoxy-D-glucose => CDP-4-dehydro-3,6-dideoxy-D-glucose. CDP-4-dehydro-3,6-dideoxy-D-glucose + NAD+ + H2O <=> CDP-4-dehydro-6-deoxy-D-glucose + NADH + H+ (R03391, EC 1.17.1.1). Catalysed by CDP-4-dehydro-6-deoxyglucose reductase, E3: HALO4044.
  CDP-4-dehydro-6-deoxy-D-glucose => CDP-4-dehydro-3,6-dideoxy-D-glucose. CDP-4-dehydro-3,6-dideoxy-D-glucose + NADP+ + H2O <=> CDP-4-dehydro-6-deoxy-D-glucose + NADPH + H+ (R03392, EC 1.17.1.1). Catalysed by CDP-4-dehydro-6-deoxyglucose reductase, E3: HALO4044.
  D-Mannose 1-phosphate <=> GDP-mannose. GTP + D-Mannose 1-phosphate <=> Diphosphate + GDP-mannose (R00885, EC 2.7.7.13). Catalysed by mannose-1-phosphate guanylyltransferase: HALO3476.
  D-Glucose 1-phosphate <=> UDP-glucose. UTP + D-Glucose 1-phosphate <=> Diphosphate + UDP-glucose (R00289, EC 2.7.7.9). Catalysed by UTP--glucose-1-phosphate uridylyltransferase: HALO3186, HALO2502.
  N-Acetyl-alpha-D-glucosamine 1-phosphate => UDP-N-acetyl-alpha-D-glucosamine. UTP + N-Acetyl-alpha-D-glucosamine 1-phosphate <=> Diphosphate + UDP-N-acetyl-alpha-D-glucosamine (R00416, EC 2.7.7.23). Catalysed by bifunctional UDP-N-acetylglucosamine pyrophosphorylase / glucosamine-1-phosphate N-acetyltransferase: HALO4570.

Other genes on the map
  HALO3191: UDP-glucose 4-epimerase [K01784; EC 5.1.3.2]
  HALO3195: Putative uncharacterized protein [K01854; EC 5.4.99.9]
  HALO2667: Putative uncharacterized protein [K08679; EC 5.1.3.6]

Modules complete in this genome
  CMP-KDO biosynthesis, ribulose-5P => CMP-KDO (M00063)
  ADP-LDmanHep biosynthesis, sedoheptulose-7P => ADP-LDmanHep (M00064)
  dTDP-L-Rha biosynthesis, Glc-1P => dTDP-L-Rha (M00793)
